Pathway: Neuroactive ligand signaling - Diospyros lotus (date-plum)
KEGG pathway dlt04082
Organism: Diospyros lotus (date-plum) (Eukaryotes > Plants > Eudicots > Ebony family)
Derived from the reference map by orthology, which does not show that the pathway is active here.
Only part of this genome's gene assignments is listed here.
Class: Environmental Information Processing > Signaling molecules and interaction

Genes:
127788142: guanine nucleotide-binding protein G(I)/G(S)/G(T) subunit beta-1 [K04536]
